Organism: Spheniscus mendiculus. Proteins placed by automatic annotation (unreviewed entries).

Member: purine-nucleoside phosphorylase (EC 2.4.2.1). Genes: PNP (FQV24_0004347, A0A8J4MN17)
  guanosine + phosphate = alpha-D-ribose 1-phosphate + guanine [RHEA:13233]
  inosine + phosphate = alpha-D-ribose 1-phosphate + hypoxanthine [RHEA:27646]
  2'-deoxyinosine + phosphate = 2-deoxy-alpha-D-ribose 1-phosphate + hypoxanthine [RHEA:27750]
  2'-deoxyguanosine + phosphate = 2-deoxy-alpha-D-ribose 1-phosphate + guanine [RHEA:27738]

Pathway: purine nucleoside salvage (purine metabolism) in Spheniscus mendiculus.
